One subsystem of EMBL GEMs Borrelia afzelii HLJ01, a genome-scale metabolic model of Borrelia afzelii HLJ01: 7 reactions and 1 gene.
The model file names no subsystems; reactions are grouped by the subsystem or pathway that their identifiers have in BiGG, VMH, KEGG or MetaCyc, so a group may be only a fragment of its pathway.

reaction | equation | compartment | EC | gene rule | PMID
2-oxobutanoate transport via diffusion (extracellular to periplasm) | 2-Oxobutanoate [extracellular space] ⇌ 2-Oxobutanoate [periplasm] | several | - | motB | -
3OXOADPt LPAREN ex RPAREN | 3-Oxoadipate [extracellular space] ⇌ 3-Oxoadipate [periplasm] | several | - | - | -
Cromate transport via diffusion (extracellular to periplasm) | Chromate [extracellular space] ⇌ Chromate [periplasm] | several | - | motB | -
Fatty acid (dodecanoate) transport via facilitated irreversible diffusion (extracellular to periplasm) | Dodecanoate (n-C12:0) [extracellular space] → Dodecanoate (n-C12:0) [periplasm] | several | - | - | -
Guanine transport via diffusion (extracellular to periplasm) | Guanine [extracellular space] ⇌ Guanine [periplasm] | several | - | motB | -
Oxalate:Formate antiporter (extracellular to periplasm) | Oxalate [extracellular space] ⇌ Oxalate [periplasm] | several | - | motB | -
Toluene  outer membrane porin transport | Toluene [extracellular space] ⇌ Toluene [periplasm] | several | - | motB | -

Subsystem: Transport, Outer Membrane